One subsystem of EMBL GEMs Martelella mediterranea DSM 17316 MACL11, a genome-scale metabolic model of Martelella mediterranea DSM 17316 MACL11: 5 reactions and 10 genes.
The model file names no subsystems; reactions are grouped by the subsystem or pathway that their identifiers have in BiGG, VMH, KEGG or MetaCyc, so a group may be only a fragment of its pathway.

1. Glycerol-3-phosphate dehydrogenase (FAD), EC 1.1.99.5
   FAD + Glycerol 3-phosphate → Dihydroxyacetone phosphate + FADH2  (cytosol)
   Genes: WP_018065739.1 or WP_018067224.1 or WP_051085193.1

2. Gamma-hydroxybutyrate dehydrogenase (NADPH), EC 1.1.1.-, 1.1.1.
   H+ + NADPH + Succinic semialdehyde ⇌ Gamma-hydroxybutyrate + NADP+  (cytosol)
   Genes: WP_018064802.1

3. Inositol 2-dehydrogenase, EC 1.1.1.18
   Myo-Inositol + NAD+ → H+ + NADH + 2-Inosose  (cytosol)
   Genes: WP_018062645.1 or WP_018064057.1 or WP_018065275.1

4. 3-oxoacid CoA-transferase (Succinyl-CoA: acetoacetate), EC 2.8.3.5
   Acetoacetate + Succinyl-CoA → Acetoacetyl-CoA + Succinate  (cytosol)
   Genes: WP_018066022.1 or (WP_018066022.1 and WP_026173682.1)

5. Pyruvate,phosphate dikinase., EC 2.7.9.1
   ATP + Phosphate + Pyruvate → AMP + H+ + Phosphoenolpyruvate + Diphosphate  (cytosol)
   Genes: WP_018066660.1

Subsystem: Central Metabolism